FMN biosynthesis in Prolixibacter bellariivorans

Class: Cofactor biosynthesis. Proteins placed by automatic annotation (unreviewed entries).

Sub-pathway: FMN from riboflavin (ATP route)
Step 1 of 1: riboflavin kinase (EC 2.7.1.26); FAD synthase (EC 2.7.7.2). Genes: ribF (PbJCM13498_12640, A0A5M4AXR1)
  riboflavin + ATP = FMN + ADP + H(+) [RHEA:14357]
  FMN + ATP + H(+) = FAD + diphosphate [RHEA:17237]
